MapMan bin: Cell division > cytokinesis > preprophase microtubule organization > regulatory protein (CLASP) of microtubule orientation
Species: Solanum lycopersicum
Database: MapMan bin assignment (MapMan store resource 539)
Identifier: 13.4.1.4
Parent bin: Cell division > cytokinesis > preprophase microtubule organization

Genes assigned to this bin (2):
- LOC101265274 (CLIP-associated protein-like)
- LOC101260646 (CLIP-associated protein-like)
